Thymidylate biosynthesis in Candidatus Bandiella numerosa

Genome GCF_029981845.1 (Alphaproteobacteria); 3 of 7 orthologous groups present.

- Dut, dUTP pyrophosphatase (dUTPase) (COG0756; EC 3.6.1.23): N3Z17_RS02500 (WP_282472436.1, 153 aa)
- ThyX, Thymidylate synthase, FAD-dependent (COG1351; EC 2.1.1.148): N3Z17_RS02620 (WP_282472458.1, 313 aa)
- Tmk, Thymidylate kinase (COG0125; EC 2.7.4.9): N3Z17_RS03315 (WP_282472585.1, 204 aa)
Not found in this genome: NrdD (COG1328), Dcd (COG0717), Dut2 (COG4508), ThyA (COG0207)
